One subsystem of EMBL GEMs Crinalium epipsammum PCC 9333, a genome-scale metabolic model of Crinalium epipsammum PCC 9333: 3 reactions and 3 genes.
The model file names no subsystems; reactions are grouped by the subsystem or pathway that their identifiers have in BiGG, VMH, KEGG or MetaCyc, so a group may be only a fragment of its pathway.

1. ACP1 FMN, EC 3.1.3.2
   FMN + H2O → Phosphate + Riboflavin  (cytosol)
   Genes: WP_015202656.1

2. GTP cyclohydrolase II
   GTP + 3 H2O → Formate + 2 H+ + Diphosphate + 2 5 Diamino 6 hydroxy 4 5 phosphoribosylamino pyrimidine  (cytosol)
   Genes: WP_015203050.1

3. Diaminohydroxyphosphoribosylaminopyrimidine deaminase
   H+ + H2O + 2 5 Diamino 6 hydroxy 4 5 phosphoribosylamino pyrimidine → 5-Amino-6-(5'-phosphoribosylamino)uracil + Ammonium  (cytosol)
   Genes: WP_015204248.1

Genes: WP_015202656.1, WP_015204248.1, WP_015203050.1

Subsystem: Riboflavin metabolism